Organism: Halodesulfovibrio marinisediminis DSM 17456. Proteins placed by automatic annotation (unreviewed entries).

Sub-pathway: isopentenyl diphosphate from 1-deoxy-D-xylulose 5-phosphate
Step 1 of 6: 1-deoxy-D-xylulose-5-phosphate reductoisomerase (EC 1.1.1.267). Genes: dxr (SAMN02745161_2194, A0A1N6HGI3)
  2-C-methyl-D-erythritol 4-phosphate + NADP(+) = 1-deoxy-D-xylulose 5-phosphate + NADPH + H(+) [RHEA:13717]
Step 3 of 6: 4-(cytidine 5'-diphospho)-2-C-methyl-D-erythritol kinase (EC 2.7.1.148). Genes: ispE (SAMN02745161_0671, A0A1N6E322)
  4-CDP-2-C-methyl-D-erythritol + ATP = 4-CDP-2-C-methyl-D-erythritol 2-phosphate + ADP + H(+) [RHEA:18437]
Step 4 of 6: 2-C-methyl-D-erythritol 2,4-cyclodiphosphate synthase (EC 4.6.1.12); 2-C-methyl-D-erythritol 4-phosphate cytidylyltransferase (EC 2.7.7.60). Genes: ispDF (SAMN02745161_0612, A0A1N6E095)
  4-CDP-2-C-methyl-D-erythritol 2-phosphate = 2-C-methyl-D-erythritol 2,4-cyclic diphosphate + CMP [RHEA:23864]
  2-C-methyl-D-erythritol 4-phosphate + CTP + H(+) = 4-CDP-2-C-methyl-D-erythritol + diphosphate [RHEA:13429]
Step 5 of 6: (E)-4-hydroxy-3-methylbut-2-enyl-diphosphate synthase (flavodoxin) (EC 1.17.7.3). Genes: ispG (SAMN02745161_0315, A0A1N6DMV1)
  (2E)-4-hydroxy-3-methylbut-2-enyl diphosphate + oxidized [flavodoxin] + H2O + 2 H(+) = 2-C-methyl-D-erythritol 2,4-cyclic diphosphate + reduced [flavodoxin] [RHEA:43604]
Step 6 of 6: 4-hydroxy-3-methylbut-2-enyl diphosphate reductase (EC 1.17.7.4). Genes: ispH (SAMN02745161_3075, A0A1N6J1I0)
  isopentenyl diphosphate + 2 oxidized [2Fe-2S]-[ferredoxin] + H2O = (2E)-4-hydroxy-3-methylbut-2-enyl diphosphate + 2 reduced [2Fe-2S]-[ferredoxin] + 2 H(+) [RHEA:24488]
  dimethylallyl diphosphate + 2 oxidized [2Fe-2S]-[ferredoxin] + H2O = (2E)-4-hydroxy-3-methylbut-2-enyl diphosphate + 2 reduced [2Fe-2S]-[ferredoxin] + 2 H(+) [RHEA:24825]

Pathway: isopentenyl diphosphate biosynthesis via DXP pathway (isoprenoid biosynthesis) in Halodesulfovibrio marinisediminis DSM 17456.
